Glycogen biosynthesis in Streptomyces variegatus

Class: Glycan biosynthesis. Proteins placed by automatic annotation (unreviewed entries).

Member: glucose-1-phosphate adenylyltransferase (EC 2.7.7.27). Genes: glgC (UK15_33210, A0A0M2GIZ4)
  alpha-D-glucose 1-phosphate + ATP + H(+) = ADP-alpha-D-glucose + diphosphate [RHEA:12120]
Member: maltokinase (EC 2.7.1.175). Genes: UK15_27110 (A0A0M2GL32), UK15_25000 (A0A0M2GNU7)
  D-maltose + ATP = alpha-maltose 1-phosphate + ADP + H(+) [RHEA:31915]
Other members. Genes: glgB (UK15_24990, A0A0M2GMB7), glgB (UK15_27105, A0A0M2GMG8)
